Phosphatidylglycerol biosynthesis in Planococcus rifietoensis

Class: Phospholipid metabolism. Proteins placed by automatic annotation (unreviewed entries).

Sub-pathway: phosphatidylglycerol from CDP-diacylglycerol
Step 1 of 2: CDP-diacylglycerol--glycerol-3-phosphate 1-phosphatidyltransferase (EC 2.7.8.5). Genes: AUC31_00310 (A0A0U2Q5P2)
  a CDP-1,2-diacyl-sn-glycerol + sn-glycerol 3-phosphate = a 1,2-diacyl-sn-glycero-3-phospho-(1'-sn-glycero-3'-phosphate) + CMP + H(+) [RHEA:12593]
